Organism: Planotetraspora silvatica. Proteins placed by automatic annotation (unreviewed entries).

Sub-pathway: sn-glycerol 3-phosphate from glycerol
Step 1 of 1: glycerol kinase (EC 2.7.1.30). Genes: glpK_1 (Psi02_13170, A0A8J3UG05), glpK_2 (Psi02_13200, A0A8J3UKF6)
  glycerol + ATP = sn-glycerol 3-phosphate + ADP + H(+) [RHEA:21644]

Pathway: glycerol degradation via glycerol kinase pathway (polyol metabolism) in Planotetraspora silvatica.
